Target: Pigr
Organism: Rattus norvegicus (translated from human by orthology)
Identifier: F1M7H2

Regulation collected from pathway and interaction resources:
1. A6JYG2 acts on Pigr [CellPhoneDB, ICELLNET; PMID 35922511]
2. Piga acts on Pigr [CellTalkDB; PMID 17237408]
3. Signalling regulators without a cited paper, each activates Pigr: Ifng, Tnf [Wang]
4. Usf2 induces transcription of Pigr [ExTRI, GEREDB, NTNU.Curated, RegNetwork, TRED, TRRUST, DoRothEA confidence A; PMID 14644095, 15864740, 9756509]
5. Nfkb1 induces transcription of Pigr [DoRothEA-A, HTRI, HTRIdb, RegNetwork, TRED, TRRUST, DoRothEA confidence A; PMID 10803841, 11714807]
6. A0A0G2JSI8 induces transcription of Pigr [RegNetwork, TRED, TRRUST, DoRothEA confidence A; PMID 11171058]
7. Foxp3 regulates transcription of Pigr [HTRIdb; PMID 20554955]
8. Irf1 induces transcription of Pigr [ExTRI, NTNU.Curated, TRRUST, DoRothEA confidence D; PMID 9973374]
9. Myc (Myc proto-oncogene protein) induces transcription of Pigr [ExTRI, NTNU.Curated; PMID 14644095]
10. Rela induces transcription of Pigr [DoRothEA-A, HTRI, HTRIdb, RegNetwork, TRED, TRRUST, DoRothEA confidence A; PMID 10803841]
11. Relb induces transcription of Pigr [RegNetwork, TRED, TRRUST, DoRothEA confidence A; PMID 15265917]
12. Tfap2a induces transcription of Pigr [ExTRI, NTNU.Curated; PMID 15864740]